Novobiocin biosynthesis - Candidatus Methylospira mobilis
KEGG pathway mmob00401
Organism: Candidatus Methylospira mobilis (Prokaryotes > Bacteria > other Gammaproteobacteria > Methylospira)
Projected from a reference pathway through KEGG orthologs, so not all of it need apply to this organism.
Class: Metabolism > Biosynthesis of other secondary metabolites

Reactions:
  L-Tyrosine <=> 3-(4-Hydroxyphenyl)pyruvate. L-Tyrosine + 2-Oxoglutarate <=> 3-(4-Hydroxyphenyl)pyruvate + L-Glutamate (R00734, EC 2.6.1.1, 2.6.1.9). Catalysed by aspartate aminotransferase: F6R98_11160; histidinol-phosphate aminotransferase: F6R98_08055, F6R98_12335, F6R98_20360.
  Prephenate => 3-(4-Hydroxyphenyl)pyruvate. Prephenate + NAD+ <=> 3-(4-Hydroxyphenyl)pyruvate + CO2 + NADH + H+ (R01728, EC 1.3.1.12). Catalysed by prephenate dehydrogenase: F6R98_08060.
